MapMan bin: Protein translocation > chloroplast > thylakoid membrane Tat translocation system > component HCF106
Species: Oryza brachyantha
Database: MapMan bin assignment (PLAZA 5.0)
Identifier: 23.1.6.3
Parent bin: Protein translocation > chloroplast > thylakoid membrane Tat translocation system

Genes assigned to this bin (2):
- LOC102700957 (sec-independent protein translocase protein TATB, chloroplastic-like)
- OB06G10150
